MapMan bin: Nutrient uptake > phosphorus assimilation
Species: Solanum lycopersicum
Database: MapMan bin assignment (MapMan store resource 539)
Identifier: 25.3
Parent bin: Nutrient uptake
Child terms with annotated genes: Nutrient uptake > phosphorus assimilation > phosphate signalling (10); Nutrient uptake > phosphorus assimilation > phosphate uptake (17); Nutrient uptake > phosphorus assimilation > phosphate homeostasis (7)

Nutrient uptake > phosphorus assimilation > phosphate signalling (10):
- LOC101244416 (SPX domain-containing protein 3)
- LOC101245125 (SPX domain-containing protein 4)
- LOC101245990 (protein PHOSPHATE STARVATION RESPONSE 1-like)
- LOC101249511 (SPX domain-containing protein 4)
- LOC101257079 (protein PHR1-LIKE 1)
- LOC101257836 (SPX domain-containing protein 1)
- LOC101262095 (protein PHR1-LIKE 3-like)
- LOC101263547 (protein PHR1-LIKE 3-like)
- LOC101263818 (protein PHOSPHATE STARVATION RESPONSE 1)
- Solyc08g060920

Nutrient uptake > phosphorus assimilation > phosphate uptake (17):
LOC101249273, LOC101251489, LOC101258215, LOC778339, PHO1-1, PHO1-3, PHO1-5, PHO1-6, Pht1, PT1, PT2, PT3, PT4, Solyc02g088240, Solyc05g013180, Solyc08g068240, Solyc09g073010

Nutrient uptake > phosphorus assimilation > phosphate homeostasis (7):
LOC101248613, LOC101250073, LOC101258521, Solyc01g111680, Solyc04g010010, Solyc04g010030, Solyc06g051140
